A KEGG organism pathway
Organism: Entomospira nematocerorum (Prokaryotes > Bacteria > Spirochaetota > Entomospira)
Genes are placed on KEGG's reference pathway by orthology. The organism may not use every step.
Only part of this genome's gene assignments is listed here.

## Genes
* rplA (PVA44_02095): large subunit ribosomal protein L1 [K02863]
* rplJ (PVA44_02090): large subunit ribosomal protein L10 [K02864]
* rplK (PVA44_02100): large subunit ribosomal protein L11 [K02867]
* rplN (PVA44_01720): large subunit ribosomal protein L14 [K02874]
* rplO (PVA44_01675): large subunit ribosomal protein L15 [K02876]
* rplP (PVA44_01735): large subunit ribosomal protein L16 [K02878]
* rplQ (PVA44_01645): large subunit ribosomal protein L17 [K02879]
* rplR (PVA44_01690): large subunit ribosomal protein L18 [K02881]
* rplB (PVA44_01755): large subunit ribosomal protein L2 [K02886]
* rplT (PVA44_04620): large subunit ribosomal protein L20 [K02887]
* rplU (PVA44_01195): large subunit ribosomal protein L21 [K02888]
* rplV (PVA44_01745): large subunit ribosomal protein L22 [K02890]
* rplW (PVA44_01760): large subunit ribosomal protein L23 [K02892]
* rplX (PVA44_01715): large subunit ribosomal protein L24 [K02895]
* rpmA (PVA44_01205): large subunit ribosomal protein L27 [K02899]
* rpmB (PVA44_03890): large subunit ribosomal protein L28 [K02902]
* rpmC (PVA44_01730): large subunit ribosomal protein L29 [K02904]
* rplC (PVA44_01770): large subunit ribosomal protein L3 [K02906]
* rpmD (PVA44_01680): large subunit ribosomal protein L30 [K02907]
* rpmE (PVA44_01190): large subunit ribosomal protein L31 [K02909]
* rpmF (PVA44_02640): large subunit ribosomal protein L32 [K02911]
* rpmG (PVA44_02120): large subunit ribosomal protein L33 [K02913]
* rpmH (PVA44_03500): large subunit ribosomal protein L34 [K02914]
* rpmI (PVA44_04615): large subunit ribosomal protein L35 [K02916]
* rpmJ (PVA44_01665): large subunit ribosomal protein L36 [K02919]
* rplE (PVA44_01710): large subunit ribosomal protein L5 [K02931]
* rplL (PVA44_02085): large subunit ribosomal protein L7/L12 [K02935]
* rplI (PVA44_00430): large subunit ribosomal protein L9 [K02939]
* rpsK (PVA44_01655): small subunit ribosomal protein S11 [K02948]
* rpsL (PVA44_02875): small subunit ribosomal protein S12 [K02950]
* rpsM (PVA44_01660): small subunit ribosomal protein S13 [K02952]
* rpsP (PVA44_05770): small subunit ribosomal protein S16 [K02959]
* rpsQ (PVA44_01725): small subunit ribosomal protein S17 [K02961]
* rpsR (PVA44_00420): small subunit ribosomal protein S18 [K02963]
* rpsS (PVA44_01750): small subunit ribosomal protein S19 [K02965]
* rpsU (PVA44_03405): small subunit ribosomal protein S21 [K02970]
* rpsC (PVA44_01740): small subunit ribosomal protein S3 [K02982]
* rpsD (PVA44_03800): small subunit ribosomal protein S4 [K02986]
* rpsE (PVA44_01685): small subunit ribosomal protein S5 [K02988]
* rpsF (PVA44_00410): small subunit ribosomal protein S6 [K02990]
* rpsG (PVA44_02870): small subunit ribosomal protein S7 [K02992]
* rpsH (PVA44_01700): small subunit ribosomal protein S8 [K02994]
* rpsI (PVA44_02790): small subunit ribosomal protein S9 [K02996]

The pathway described above: Ribosome - Entomospira nematocerorum
KEGG pathway enem03010
Class: Genetic Information Processing > Translation
